Glyoxylate and dicarboxylate metabolism - Subtercola endophyticus
KEGG pathway suba00630
Organism: Subtercola endophyticus (Prokaryotes > Bacteria > Actinomycetota > Subtercola)
Projected from a reference pathway through KEGG orthologs, so not all of it need apply to this organism.
Class: Metabolism > Carbohydrate metabolism

Glyoxylate cycle (module M00012, partly present)
1) Acetyl-CoA + Oxaloacetate <=> Citrate. Citrate + CoA <=> Acetyl-CoA + H2O + Oxaloacetate (R00351, EC 2.3.3.1, 2.3.3.5). Catalysed by citrate synthase: LQ955_03705, LQ955_04850; 2-methylcitrate synthase: LQ955_19890.
2) Citrate <=> cis-Aconitate. Citrate <=> cis-Aconitate + H2O (R01325, EC 4.2.1.3). Catalysed by aconitate hydratase A / 2-methylisocitrate dehydratase: acnA (LQ955_05600).
3) cis-Aconitate <=> Isocitrate. Isocitrate <=> cis-Aconitate + H2O (R01900, EC 4.2.1.3). Catalysed by aconitate hydratase A / 2-methylisocitrate dehydratase: acnA.
4) Isocitrate => Glyoxylate. Isocitrate <=> Succinate + Glyoxylate (R00479, EC 4.1.3.1). Catalysed by isocitrate/methylisocitrate lyase: LQ955_13115.
5) Acetyl-CoA + Glyoxylate <=> (S)-Malate. (S)-Malate + CoA <=> Acetyl-CoA + H2O + Glyoxylate (R00472, EC 2.3.3.9). Catalysed by malate synthase: LQ955_13105, aceB (LQ955_13110).
6) (S)-Malate <=> Oxaloacetate. Reaction R00342. No gene is listed for this step.

Further reactions
- Acetyl-CoA => Acetoacetyl-CoA. 2 Acetyl-CoA <=> CoA + Acetoacetyl-CoA (R00238, EC 2.3.1.9). Catalysed by acetyl-CoA C-acetyltransferase: LQ955_10670, LQ955_14055, LQ955_14945, LQ955_15065.
- Propanoyl-CoA => (S)-Methylmalonyl-CoA. ATP + Propanoyl-CoA + HCO3- <=> ADP + Orthophosphate + (S)-Methylmalonyl-CoA (R01859, EC 6.4.1.3). Catalysed by acetyl-CoA/propionyl-CoA/long-chain acyl-CoA carboxylase, biotin carboxylase, biotin carboxyl carrier protein: LQ955_12000; propionyl-CoA/long-chain acyl-CoA carboxylase carboxyl transferase subunit: LQ955_11960.
- 2-Phosphoglycolate => Glycolate. 2-Phosphoglycolate + H2O <=> Glycolate + Orthophosphate (R01334, EC 3.1.3.18). Catalysed by phosphoglycolate phosphatase: LQ955_15505.
- Glycolate + Oxygen <=> Glyoxylate + Hydrogen peroxide (R00475, EC 1.1.3.15). Catalysed by glycolate dehydrogenase FAD-linked subunit: LQ955_14825.
- Hydrogen peroxide => Oxygen. 2 Hydrogen peroxide <=> Oxygen + 2 H2O (R00009, EC 1.11.1.6). Catalysed by catalase: LQ955_18265.
- Glyoxylate + L-Glutamate => 2-Oxoglutarate + Glycine. Glycine + 2-Oxoglutarate <=> Glyoxylate + L-Glutamate (R00372, EC 2.6.1.-). Catalysed by 2-aminoadipate transaminase: LQ955_15275.
- Glyoxylate => Glycine. L-Alanine + Glyoxylate <=> Pyruvate + Glycine (R00369, EC 2.6.1.-). Catalysed by 2-aminoadipate transaminase: LQ955_15275.
- Glycine => L-Serine. 5,10-Methylenetetrahydrofolate + Glycine + H2O <=> Tetrahydrofolate + L-Serine (R00945, EC 2.1.2.1). Catalysed by glycine hydroxymethyltransferase: LQ955_01000.
- Glycine => Ammonia. Glycine + Tetrahydrofolate + NAD+ <=> 5,10-Methylenetetrahydrofolate + Ammonia + CO2 + NADH + H+ (R01221, EC 1.4.1.27). Catalysed by glycine cleavage system P protein (glycine dehydrogenase): gcvP (LQ955_03620), gcvP (LQ955_06690); dihydrolipoyl dehydrogenase: lpdA (LQ955_03310), lpdA (LQ955_05495); glycine cleavage system T protein (aminomethyltransferase): gcvT (LQ955_03610).
- Oxalate => Formate. Oxalate <=> Formate + CO2 (R00522, EC 4.1.1.2). Catalysed by oxalate decarboxylase: LQ955_06600, LQ955_17815.
- 2-Oxoglutarate + Glyoxylate => 2-Hydroxy-3-oxoadipate. 2-Hydroxy-3-oxoadipate + CO2 <=> 2-Oxoglutarate + Glyoxylate (R00474, EC 2.2.1.5). Catalysed by multifunctional 2-oxoglutarate metabolism enzyme: LQ955_04280.
- Glycolate => Glyoxylate. Glycolate + Acceptor <=> Glyoxylate + Reduced acceptor (R00476, EC 1.1.99.14). Catalysed by glycolate dehydrogenase FAD-linked subunit: LQ955_14825.
- L-Glutamate => L-Glutamine. ATP + L-Glutamate + Ammonia <=> ADP + Orthophosphate + L-Glutamine (R00253, EC 6.3.1.2). Catalysed by glutamine synthetase: LQ955_05435, glnA (LQ955_05465), LQ955_05470, LQ955_16930.
- Acetate => Acetyl-CoA. ATP + Acetate + CoA <=> AMP + Diphosphate + Acetyl-CoA (R00235, EC 6.2.1.1). Catalysed by acetyl-CoA synthetase: acs (LQ955_05365), acs (LQ955_12285), LQ955_14100, LQ955_17680.
- 4-Hydroxy-2-oxoglutarate <=> Pyruvate + Glyoxylate (R00470, EC 4.1.3.42). Catalysed by 2-dehydro-3-deoxyphosphogluconate aldolase / (4S)-4-hydroxy-2-oxoglutarate aldolase: LQ955_08905.
- N-Formylderivatives => Formate. 10-Formyltetrahydrofolate + H2O <=> Formate + Tetrahydrofolate (R00944, EC 3.5.1.10). Catalysed by formyltetrahydrofolate deformylase: purU (LQ955_12200).

Modules complete in this genome
- Glycine cleavage system (M00621)
